A KEGG organism pathway
Organism: Hathewaya histolytica (Prokaryotes > Bacteria > Clostridia > Hathewaya)
Projected from a reference pathway through KEGG orthologs, so not all of it need apply to this organism.
Only part of this genome's gene assignments is listed here.

## Reactions
L-Glutamate <=> Ammonia + 2-Oxoglutarate. L-Glutamate + NADP+ + H2O <=> 2-Oxoglutarate + Ammonia + NADPH + H+ (R00248, EC 1.4.1.13, 1.4.1.4). Catalysed by glutamate dehydrogenase (NADP+): gdh (NCTC503_01405); glutamate synthase (NADPH) small chain: gltA (NCTC503_02211).
L-Glutamine + 2-Oxoglutarate => L-Glutamate. 2 L-Glutamate + NADP+ <=> L-Glutamine + 2-Oxoglutarate + NADPH + H+ (R00114, EC 1.4.1.13). Catalysed by glutamate synthase (NADPH) small chain: gltA.
L-Glutamate => L-Glutamine. ATP + L-Glutamate + Ammonia <=> ADP + Orthophosphate + L-Glutamine (R00253, EC 6.3.1.2). Catalysed by glutamine synthetase: glnA (NCTC503_01942).
L-Glutamine => Ammonia + L-Glutamate. L-Glutamine + H2O <=> L-Glutamate + Ammonia (R00256, EC 3.5.1.2). Catalysed by glutaminase: glsA (NCTC503_01073).
L-Glutamine => D-Glucosamine 6-phosphate. L-Glutamine + D-Fructose 6-phosphate <=> L-Glutamate + D-Glucosamine 6-phosphate (R00768, EC 2.6.1.16). Catalysed by glutamine---fructose-6-phosphate transaminase (isomerizing): glmS (NCTC503_00306).
L-Glutamine => 5-Phosphoribosylamine. 5-Phosphoribosylamine + Diphosphate + L-Glutamate <=> L-Glutamine + 5-Phospho-alpha-D-ribose 1-diphosphate + H2O (R01072, EC 2.4.2.14). Catalysed by amidophosphoribosyltransferase: purF (NCTC503_01902).
(S)-1-Pyrroline-5-carboxylate <=> L-Glutamate. (S)-1-Pyrroline-5-carboxylate + NAD+ + 2 H2O <=> L-Glutamate + NADH + H+ (R00707, EC 1.2.1.88). Catalysed by 1-pyrroline-5-carboxylate dehydrogenase: PutA (NCTC503_02358).
(S)-1-Pyrroline-5-carboxylate <=> L-Glutamate. (S)-1-Pyrroline-5-carboxylate + NADP+ + 2 H2O <=> L-Glutamate + NADPH + H+ (R00708, EC 1.2.1.88). Catalysed by 1-pyrroline-5-carboxylate dehydrogenase: PutA.
L-Aspartate <=> Oxaloacetate. L-Aspartate + 2-Oxoglutarate <=> Oxaloacetate + L-Glutamate (R00355, EC 2.6.1.1). Catalysed by aspartate aminotransferase: aspB_1 (NCTC503_01331), aspB_2 (NCTC503_01376).
L-Aspartate => Oxaloacetate. L-Aspartate + H2O + Oxygen <=> Oxaloacetate + Ammonia + Hydrogen peroxide (R00357, EC 1.4.3.16). Catalysed by L-aspartate oxidase: nadB (NCTC503_02075).
L-Aspartate => L-Asparagine. ATP + L-Aspartate + Ammonia <=> AMP + Diphosphate + L-Asparagine (R00483, EC 6.3.1.1). Catalysed by aspartate--ammonia ligase: asnA1 (NCTC503_01403).
L-Asparagine => L-Aspartate. L-Asparagine + H2O <=> L-Aspartate + Ammonia (R00485, EC 3.5.1.1). Catalysed by L-asparaginase: ansA (NCTC503_01555).
L-Aspartate => Fumarate. L-Aspartate <=> Fumarate + Ammonia (R00490, EC 4.3.1.1). Catalysed by aspartate ammonia-lyase: ansB (NCTC503_00789).
L-Aspartate => N6-(1,2-Dicarboxyethyl)-AMP. GTP + IMP + L-Aspartate <=> GDP + Orthophosphate + N6-(1,2-Dicarboxyethyl)-AMP (R01135, EC 6.3.4.4). Catalysed by adenylosuccinate synthase: purA (NCTC503_02713).
N6-(1,2-Dicarboxyethyl)-AMP => Fumarate. N6-(1,2-Dicarboxyethyl)-AMP <=> Fumarate + AMP (R01083, EC 4.3.2.2). Catalysed by adenylosuccinate lyase: purB (NCTC503_01388).
L-Aspartate => N-Carbamoyl-L-aspartate. Carbamoyl phosphate + L-Aspartate <=> Orthophosphate + N-Carbamoyl-L-aspartate (R01397, EC 2.1.3.2). Catalysed by aspartate carbamoyltransferase catalytic subunit: pyrB (NCTC503_00833); aspartate carbamoyltransferase regulatory subunit: pyrI (NCTC503_00834).

Name of this pathway: Alanine, aspartate and glutamate metabolism - Hathewaya histolytica
KEGG pathway hhw00250
Class: Metabolism > Amino acid metabolism
